L-serine biosynthesis in Methylobacterium pseudosasicola

Class: Amino-acid biosynthesis. Proteins placed by automatic annotation (unreviewed entries).

Sub-pathway: L-serine from 3-phospho-D-glycerate
Step 1 of 3: phosphoglycerate dehydrogenase (EC 1.1.1.95); 2-oxoglutarate reductase (EC 1.1.1.399). Genes: SAMN05192568_1003207 (A0A1I4GTV1)
  (2R)-3-phosphoglycerate + NAD(+) = 3-phosphooxypyruvate + NADH + H(+) [RHEA:12641]
  (R)-2-hydroxyglutarate + NAD(+) = 2-oxoglutarate + NADH + H(+) [RHEA:49612]
Step 2 of 3: phosphoserine transaminase (EC 2.6.1.52). Genes: SAMN05192568_1001276 (A0A1I4FFC7)
  O-phospho-L-serine + 2-oxoglutarate = 3-phosphooxypyruvate + L-glutamate [RHEA:14329]
Step 3 of 3: phosphoserine phosphatase (EC 3.1.3.3). Genes: SAMN05192568_1004117 (A0A1I4H9U5)
  O-phospho-L-serine + H2O = L-serine + phosphate [RHEA:21208]
  O-phospho-D-serine + H2O = D-serine + phosphate [RHEA:24873]
